Pathway: Dioxin degradation - Limosilactobacillus mucosae
KEGG pathway lmu00621
Organism: Limosilactobacillus mucosae (Prokaryotes > Bacteria > Bacilli > Limosilactobacillus)
The steps and any description are KEGG's general ones. This genome's genes are matched to them by orthology.
Class: Metabolism > Xenobiotics biodegradation and metabolism

[Reactions]
2-Hydroxy-2,4-pentadienoate => 4-Hydroxy-2-oxopentanoate. 2-Hydroxy-2,4-pentadienoate + H2O <=> 4-Hydroxy-2-oxopentanoate (R02601, EC 4.2.1.80). Catalysed by 2-keto-4-pentenoate hydratase: LBLM1_10140.
2-Hydroxymuconate <=> gamma-Oxalocrotonate (R03966, EC 5.3.2.6). Catalysed by 4-oxalocrotonate tautomerase: LBLM1_03960.
